Organism: Zea mays
Source: MapMan bin assignment (MapMan store resource 537)

Genes assigned to this bin (3):
- LOC103654173 (uncharacterized LOC103654173)
- LOC103627860 (serine/threonine-protein kinase VPS15)
- Zm00001d052638

MapMan bin: Protein homeostasis > autophagy > nucleation complexes > regulatory kinase component VPS15
Identifier: 19.3.2.4
Parent bin: Protein homeostasis > autophagy > nucleation complexes
